Organism: Planotetraspora silvatica. Proteins placed by automatic annotation (unreviewed entries).

Member: phosphogluconate dehydratase (EC 4.2.1.12). Genes: edd (Psi02_27760, A0A8J3UJY8)
  6-phospho-D-gluconate = 2-dehydro-3-deoxy-6-phospho-D-gluconate + H2O [RHEA:17277]

Pathway: Entner-Doudoroff pathway (carbohydrate metabolism) in Planotetraspora silvatica.
